Organism: Roseateles oligotrophus. Proteins placed by automatic annotation (unreviewed entries).

Member: 3-deoxy-8-phosphooctulonate synthase (EC 2.5.1.55). Genes: kdsA (HNP55_002680, A0A840L6E6)
  D-arabinose 5-phosphate + phosphoenolpyruvate + H2O = 3-deoxy-alpha-D-manno-2-octulosonate-8-phosphate + phosphate [RHEA:14053]

Pathway: lipopolysaccharide biosynthesis (bacterial outer membrane biogenesis) in Roseateles oligotrophus.
